L-threonine biosynthesis in Streptococcus symci

Class: Amino-acid biosynthesis. Proteins placed by automatic annotation (unreviewed entries).

Sub-pathway: L-threonine from L-aspartate
Step 1 of 5: aspartate kinase (EC 2.7.2.4). Genes: FJN11_01610 (A0A501PEF0)
  L-aspartate + ATP = 4-phospho-L-aspartate + ADP [RHEA:23776]
Step 2 of 5: aspartate-semialdehyde dehydrogenase (EC 1.2.1.11). Genes: asd (FJN11_04865, A0A501P911)
  L-aspartate 4-semialdehyde + phosphate + NADP(+) = 4-phospho-L-aspartate + NADPH + H(+) [RHEA:24284]
Step 3 of 5: homoserine dehydrogenase (EC 1.1.1.3). Genes: FJN11_05435 (A0A501P8Q0)
  L-homoserine + NADP(+) = L-aspartate 4-semialdehyde + NADPH + H(+) [RHEA:15761]
Step 4 of 5: homoserine kinase (EC 2.7.1.39). Genes: thrB (FJN11_05430, A0A501P9I6)
  L-homoserine + ATP = O-phospho-L-homoserine + ADP + H(+) [RHEA:13985]
